Organism: Eucalyptus grandis
Source: MapMan bin assignment (MapMan 3, Phytozome 201)

Genes assigned to this bin (2):
- LOC104437312 (isoamylase 1, chloroplastic)
- XM_030637838.1

MapMan bin: major CHO metabolism > synthesis > starch > debranching
Identifier: 2.1.2.4
Parent bin: major CHO metabolism > synthesis > starch
